Organism: Candidatus Sulfurimonas baltica. Proteins placed by automatic annotation (unreviewed entries).

Sub-pathway: sirohydrochlorin from precorrin-2
Step 1 of 1: precorrin-2 dehydrogenase (EC 1.3.1.76). Genes: cobA (HUE88_07475, A0A7S7LT03)
  precorrin-2 + NAD(+) = sirohydrochlorin + NADH + 2 H(+) [RHEA:15613]

Pathway: siroheme biosynthesis (porphyrin-containing compound metabolism) in Candidatus Sulfurimonas baltica.
